# Lysine biosynthesis - Thermus sp. CCB_US3_UF1
KEGG pathway thc00300
Organism: Thermus sp. CCB_US3_UF1 (Prokaryotes > Bacteria > Deinococcota > Thermus)
The steps and any description are KEGG's general ones. This genome's genes are matched to them by orthology.
Class: Metabolism > Amino acid metabolism

Lysine biosynthesis, mediated by LysW, 2-aminoadipate => lysine (module M00031, complete in this genome)
Step 1: L-2-Aminoadipate => LysW-gamma-L-alpha-aminoadipate. L-2-Aminoadipate + alpha-Aminoadipate carrier protein LysW + ATP <=> LysW-gamma-L-alpha-aminoadipate + ADP + Orthophosphate (R09775, EC 6.3.2.43). Catalysed by [lysine-biosynthesis-protein LysW]---L-2-aminoadipate ligase: TCCBUS3UF1_21030.
Step 2: LysW-gamma-L-alpha-aminoadipate => LysW-gamma-L-alpha-aminoadipyl 6-phosphate. LysW-gamma-L-alpha-aminoadipate + ATP <=> LysW-gamma-L-alpha-aminoadipyl 6-phosphate + ADP (R09776, EC 2.7.2.17). Catalysed by [amino group carrier protein]-L-2-aminoadipate/L-glutamate 6-kinase: TCCBUS3UF1_21010.
Step 3: LysW-gamma-L-alpha-aminoadipyl 6-phosphate => LysW-gamma-L-alpha-aminoadipate 6-semialdehyde. LysW-gamma-L-alpha-aminoadipyl 6-phosphate + NADPH + H+ <=> LysW-gamma-L-alpha-aminoadipate 6-semialdehyde + NADP+ + Orthophosphate (R09777, EC 1.2.1.103). Catalysed by [amino group carrier protein]-6-phospho-L-2-aminoadipate/5-phospho-L-glutamate reductase: TCCBUS3UF1_21020.
Step 4: LysW-gamma-L-alpha-aminoadipate 6-semialdehyde => LysW-gamma-L-lysine. LysW-gamma-L-alpha-aminoadipate 6-semialdehyde + L-Glutamate <=> LysW-gamma-L-lysine + 2-Oxoglutarate (R09778, EC 2.6.1.118). Catalysed by [amino-group carrier protein]-gamma-(L-lysyl/L-ornithyl)-L-glutamate aminotransferase: TCCBUS3UF1_19640.
Step 5: LysW-gamma-L-lysine => L-Lysine. LysW-gamma-L-lysine + H2O <=> L-Lysine + alpha-Aminoadipate carrier protein LysW (R09779, EC 3.5.1.130). Catalysed by [amino group carrier protein]-lysine/ornithine hydrolase: TCCBUS3UF1_19650.

Lysine biosynthesis, 2-oxoglutarate => 2-oxoadipate (module M00433, complete in this genome)
Step 1: 2-Oxoglutarate + Acetyl-CoA => (R)-2-Hydroxybutane-1,2,4-tricarboxylate. Acetyl-CoA + H2O + 2-Oxoglutarate <=> (R)-2-Hydroxybutane-1,2,4-tricarboxylate + CoA (R00271, EC 2.3.3.14). Catalysed by homocitrate synthase: TCCBUS3UF1_21080.
Step 2: (R)-2-Hydroxybutane-1,2,4-tricarboxylate <=> (Z)-But-1-ene-1,2,4-tricarboxylate. (R)-2-Hydroxybutane-1,2,4-tricarboxylate <=> (Z)-But-1-ene-1,2,4-tricarboxylate + H2O (R03444, EC 4.2.1.114). Catalysed by methanogen homoaconitase large subunit: TCCBUS3UF1_21070; methanogen homoaconitase small subunit: TCCBUS3UF1_21060.
Step 3: (Z)-But-1-ene-1,2,4-tricarboxylate <=> Homoisocitrate. Homoisocitrate <=> (Z)-But-1-ene-1,2,4-tricarboxylate + H2O (R04371, EC 4.2.1.114). Catalysed by methanogen homoaconitase large subunit: TCCBUS3UF1_21070; methanogen homoaconitase small subunit: TCCBUS3UF1_21060.
  Alternative to steps 2-3: (R)-2-Hydroxybutane-1,2,4-tricarboxylate <=> Homoisocitrate (R09720, EC 4.2.1.114). Catalysed by methanogen homoaconitase large subunit: TCCBUS3UF1_21070; methanogen homoaconitase small subunit: TCCBUS3UF1_21060.
Step 4: Homoisocitrate <=> 2-Oxoadipate. Homoisocitrate + NAD+ <=> 2-Oxoadipate + CO2 + NADH + H+ (R01934, EC 1.1.1.87). Catalysed by homoisocitrate dehydrogenase: TCCBUS3UF1_6370.

Lysine biosynthesis, succinyl-DAP pathway, aspartate => lysine (module M00016, partly present)
Step 1: L-Aspartate => 4-Phospho-L-aspartate. ATP + L-Aspartate <=> ADP + 4-Phospho-L-aspartate (R00480, EC 2.7.2.4). Catalysed by aspartate kinase: TCCBUS3UF1_8000.
Step 2: 4-Phospho-L-aspartate => L-Aspartate 4-semialdehyde. L-Aspartate 4-semialdehyde + Orthophosphate + NADP+ <=> 4-Phospho-L-aspartate + NADPH + H+ (R02291, EC 1.2.1.11). Catalysed by aspartate-semialdehyde dehydrogenase: TCCBUS3UF1_9130.
Step 3: L-Aspartate 4-semialdehyde => (2S,4S)-4-Hydroxy-2,3,4,5-tetrahydrodipicolinate. L-Aspartate 4-semialdehyde + Pyruvate <=> (2S,4S)-4-Hydroxy-2,3,4,5-tetrahydrodipicolinate + H2O (R10147, EC 4.3.3.7). Catalysed by 4-hydroxy-tetrahydrodipicolinate synthase: TCCBUS3UF1_12460.
Step 4: (2S,4S)-4-Hydroxy-2,3,4,5-tetrahydrodipicolinate => 2,3,4,5-Tetrahydrodipicolinate. Reaction R04198 or R04199. No gene is listed for this step.
Step 5: 2,3,4,5-Tetrahydrodipicolinate => N-Succinyl-2-L-amino-6-oxoheptanedioate. Reaction R04365. No gene is listed for this step.
Step 6: N-Succinyl-2-L-amino-6-oxoheptanedioate <=> N-Succinyl-LL-2,6-diaminoheptanedioate. N-Succinyl-LL-2,6-diaminoheptanedioate + 2-Oxoglutarate <=> N-Succinyl-2-L-amino-6-oxoheptanedioate + L-Glutamate (R04475, EC 2.6.1.17). Catalysed by N-succinyldiaminopimelate aminotransferase: TCCBUS3UF1_11190.
Step 7: N-Succinyl-LL-2,6-diaminoheptanedioate => LL-2,6-Diaminoheptanedioate. N-Succinyl-LL-2,6-diaminoheptanedioate + H2O <=> Succinate + LL-2,6-Diaminoheptanedioate (R02734, EC 3.5.1.18). Catalysed by succinyl-diaminopimelate desuccinylase: TCCBUS3UF1_12780.
Step 8: LL-2,6-Diaminoheptanedioate <=> meso-2,6-Diaminoheptanedioate. Reaction R02735. No gene is listed for this step.
Step 9: meso-2,6-Diaminoheptanedioate => L-Lysine. meso-2,6-Diaminoheptanedioate <=> L-Lysine + CO2 (R00451, EC 4.1.1.20). Catalysed by diaminopimelate decarboxylase: TCCBUS3UF1_12700.

Further reactions
  2-Oxoadipate <=> L-2-Aminoadipate. L-2-Aminoadipate + 2-Oxoglutarate <=> 2-Oxoadipate + L-Glutamate (R01939, EC 2.6.1.39). Catalysed by 2-aminoadipate transaminase: TCCBUS3UF1_7310.
  meso-2,6-Diaminoheptanedioate => UDP-N-acetylmuramoyl-L-alanyl-gamma-D-glutamyl-meso-2,6-diaminopimelate. ATP + UDP-N-acetylmuramoyl-L-alanyl-D-glutamate + meso-2,6-Diaminoheptanedioate <=> ADP + Orthophosphate + UDP-N-acetylmuramoyl-L-alanyl-gamma-D-glutamyl-meso-2,6-diaminopimelate (R02788, EC 6.3.2.13). Catalysed by UDP-N-acetylmuramoyl-L-alanyl-D-glutamate--2,6-diaminopimelate ligase: TCCBUS3UF1_16550.
  UDP-N-acetylmuramoyl-L-alanyl-gamma-D-glutamyl-meso-2,6-diaminopimelate => UDP-N-acetylmuramoyl-L-alanyl-D-glutamyl-6-carboxy-L-lysyl-D-alanyl-D-alanine. ATP + UDP-N-acetylmuramoyl-L-alanyl-gamma-D-glutamyl-meso-2,6-diaminopimelate + D-Alanyl-D-alanine <=> ADP + Orthophosphate + UDP-N-acetylmuramoyl-L-alanyl-D-glutamyl-6-carboxy-L-lysyl-D-alanyl-D-alanine (R04617, EC 6.3.2.10). Catalysed by UDP-N-acetylmuramoyl-tripeptide--D-alanyl-D-alanine ligase: TCCBUS3UF1_10470.
  L-Homoserine <=> L-Aspartate 4-semialdehyde. L-Homoserine + NAD+ <=> L-Aspartate 4-semialdehyde + NADH + H+ (R01773, EC 1.1.1.3). Catalysed by homoserine dehydrogenase: TCCBUS3UF1_17600.
  L-Homoserine <=> L-Aspartate 4-semialdehyde. L-Homoserine + NADP+ <=> L-Aspartate 4-semialdehyde + NADPH + H+ (R01775, EC 1.1.1.3). Catalysed by homoserine dehydrogenase: TCCBUS3UF1_17600.

Other genes on the map
  TCCBUS3UF1_21040: Alpha-aminoadipate carrier protein lysW [K05826]

Modules complete in this genome
  Lysine biosynthesis, mediated by LysW, 2-aminoadipate => lysine (M00031)
  Lysine biosynthesis, 2-oxoglutarate => 2-oxoadipate (M00433)
